Pathway: Ribosome - Gamma proteobacterium HdN1
KEGG pathway gpb03010
Organism: Gamma proteobacterium HdN1 (Prokaryotes > Bacteria > other Gammaproteobacteria > unclassified Gammaproteobacteria)
Genes are placed on KEGG's reference pathway by orthology. The organism may not use every step.
Class: Genetic Information Processing > Translation

[Genes]
* 16S_rRNA (16S_rRNA-1): 16S rRNA [K01977]
* 16S_rRNA (16S_rRNA-2): 16S rRNA [K01977]
* 16S_rRNA (16S_rRNA-3): 16S rRNA [K01977]
* 23S_rRNA (23S_rRNA-1): 23S rRNA [K01980]
* 23S_rRNA (23S_rRNA-2): 23S rRNA [K01980]
* 23S_rRNA (23S_rRNA-3): 23S rRNA [K01980]
* 5S_rRNA (5S_rRNA-1): 5S rRNA [K01985]
* 5S_rRNA (5S_rRNA-2): 5S rRNA [K01985]
* 5S_rRNA (5S_rRNA-3): 5S rRNA [K01985]
* rpsA (HDN1F_10300): 30S ribosomal protein S1 [K02945]
* rpsB (HDN1F_28200): 30S ribosomal protein S2 [K02967]
* rpsC (HDN1F_03710): 30S ribosomal protein S3 [K02982]
* rpsD (HDN1F_03880): 30S ribosomal protein S4 [K02986]
* rpsE (HDN1F_03820): 30S ribosomal protein S5 [K02988]
* rpsF (HDN1F_23820): 30S ribosomal protein S6 [K02990]
* rpsG (HDN1F_03610): 30S ribosomal protein S7 [K02992]
* rpsH (HDN1F_03790): 30S ribosomal protein S8 [K02994]
* rpsI (HDN1F_06530): 30S ribosomal protein S9 [K02996]
* rpsJ (HDN1F_03640): Ribosomal protein S10 [K02946]
* rpsK (HDN1F_03870): 30S ribosomal protein S11 [K02948]
* rpsL (HDN1F_03600): 30S ribosomal protein S12 [K02950]
* rpsM (HDN1F_03860): 30S ribosomal protein S13 [K02952]
* rpsN (HDN1F_03780): 30S ribosomal protein S14 [K02954]
* rpsO (HDN1F_08680): 30S ribosomal protein S15 [K02956]
* rpsP (HDN1F_22400): 30S ribosomal protein S16 [K02959]
* rpsQ (HDN1F_03740): 30S ribosomal protein S17 [K02961]
* rpsR (HDN1F_23840): 30S ribosomal protein S18 [K02963]
* rpsS (HDN1F_03690): 30S ribosomal protein S19 [K02965]
* rpsT (HDN1F_03220): 30S ribosomal protein S20 [K02968]
* rpsU (HDN1F_27570): 30S ribosomal protein S21 [K02970]
* rplA (HDN1F_03550): 50S ribosomal protein L1 [K02863]
* rplB (HDN1F_03680): 50S ribosomal protein L2 [K02886]
* rplC (HDN1F_03650): 50S ribosomal protein L3 [K02906]
* rplD (HDN1F_03660): 50S ribosomal protein L4 [K02926]
* rplE (HDN1F_03770): 50S ribosomal protein L5 [K02931]
* rplF (HDN1F_03800): 50S ribosomal protein L6 [K02933]
* rplI (HDN1F_23860): 50S ribosomal protein L9 [K02939]
* rplJ (HDN1F_03560): 50S ribosomal protein L10 [K02864]
* rplK (HDN1F_03540): ribosomal protein L11 [K02867]
* rplL (HDN1F_03570): 50S Ribosomal protein L7/L12 [K02935]
* rplM (HDN1F_06520): ribosomal protein L13 [K02871]
* rplN (HDN1F_03750): 50S ribosomal protein L14 [K02874]
* rplO (HDN1F_03840): ribosomal protein L15 [K02876]
* rplP (HDN1F_03720): 50S ribosomal protein L16 [K02878]
* rplQ (HDN1F_03900): ribosomal protein L17 [K02879]
* rplR (HDN1F_03810): 50S ribosomal protein L18 [K02881]
* rplS (HDN1F_22430): 50S ribosomal protein L19 [K02884]
* rplT (HDN1F_10590): 50S ribosomal protein L20 [K02887]
* rplU (HDN1F_03170): 50S ribosomal protein L21 [K02888]
* rplV (HDN1F_03700): 50S ribosomal protein L22 [K02890]
* rplW (HDN1F_03670): 50S ribosomal protein L23 [K02892]
* rplX (HDN1F_03760): 50S ribosomal protein L24 [K02895]
* rplY (HDN1F_18510): 50S ribosomal protein L25 [K02897]
* rpmA (HDN1F_03180): 50S ribosomal protein L27 [K02899]
* rpmB (HDN1F_05250): 50S ribosomal protein L28 [K02902]
* rpmC (HDN1F_03730): 50S ribosomal protein L29 [K02904]
* rpmD (HDN1F_03830): 50S ribosomal protein L30 [K02907]
* rpmE (HDN1F_23270): 50S ribosomal protein L31 [K02909]
* rpmF (HDN1F_33270): 50S ribosomal protein L32, RpmF [K02911]
* rpmG (HDN1F_05260): 50S ribosomal protein L33 [K02913]
* rpmI (HDN1F_10580): 50S ribosomal protein L35 [K02916]
